Fatty acid degradation - Leucobacter insecticola
KEGG pathway lins00071
Organism: Leucobacter insecticola (Prokaryotes > Bacteria > Actinomycetota > Leucobacter)
Projected from a reference pathway through KEGG orthologs, so not all of it need apply to this organism.
Class: Metabolism > Lipid metabolism

Reactions
* Palmitoyl-CoA => trans-Hexadec-2-enoyl-CoA. Palmitoyl-CoA + FAD <=> trans-Hexadec-2-enoyl-CoA + FADH2 (R01279, EC 1.3.8.7). Catalysed by acyl-CoA dehydrogenase: G7067_00435.
* trans-Hexadec-2-enoyl-CoA <=> (S)-3-Hydroxyhexadecanoyl-CoA. (S)-3-Hydroxyhexadecanoyl-CoA <=> trans-Hexadec-2-enoyl-CoA + H2O (R04738, EC 4.2.1.17). Catalysed by enoyl-CoA hydratase: G7067_11435.
* Tetradecanoyl-CoA => trans-Tetradec-2-enoyl-CoA. Tetradecanoyl-CoA + FAD <=> trans-Tetradec-2-enoyl-CoA + FADH2 (R03990, EC 1.3.8.7). Catalysed by acyl-CoA dehydrogenase: G7067_00435.
* trans-Tetradec-2-enoyl-CoA <=> (S)-3-Hydroxytetradecanoyl-CoA. (S)-3-Hydroxytetradecanoyl-CoA <=> trans-Tetradec-2-enoyl-CoA + H2O (R04740, EC 4.2.1.17). Catalysed by enoyl-CoA hydratase: G7067_11435.
* Lauroyl-CoA => 2-trans-Dodecenoyl-CoA. Lauroyl-CoA + FAD <=> 2-trans-Dodecenoyl-CoA + FADH2 (R03857, EC 1.3.8.7). Catalysed by acyl-CoA dehydrogenase: G7067_00435.
* 2-trans-Dodecenoyl-CoA <=> (S)-3-Hydroxydodecanoyl-CoA. (S)-3-Hydroxydodecanoyl-CoA <=> 2-trans-Dodecenoyl-CoA + H2O (R04170, EC 4.2.1.17). Catalysed by enoyl-CoA hydratase: G7067_11435.
* Decanoyl-CoA => trans-Dec-2-enoyl-CoA. Decanoyl-CoA + FAD <=> trans-Dec-2-enoyl-CoA + FADH2 (R04754, EC 1.3.8.7). Catalysed by acyl-CoA dehydrogenase: G7067_00435.
* trans-Dec-2-enoyl-CoA <=> (S)-Hydroxydecanoyl-CoA. (S)-Hydroxydecanoyl-CoA <=> trans-Dec-2-enoyl-CoA + H2O (R04744, EC 4.2.1.17). Catalysed by enoyl-CoA hydratase: G7067_11435.
* Octanoyl-CoA => trans-Oct-2-enoyl-CoA. Octanoyl-CoA + FAD <=> trans-Oct-2-enoyl-CoA + FADH2 (R03777, EC 1.3.8.7). Catalysed by acyl-CoA dehydrogenase: G7067_00435.
* trans-Oct-2-enoyl-CoA <=> (S)-3-Hydroxyoctanoyl-CoA. (S)-3-Hydroxyoctanoyl-CoA <=> trans-Oct-2-enoyl-CoA + H2O (R04746, EC 4.2.1.17). Catalysed by enoyl-CoA hydratase: G7067_11435.
* Hexanoyl-CoA => trans-Hex-2-enoyl-CoA. Hexanoyl-CoA + FAD <=> trans-Hex-2-enoyl-CoA + FADH2 (R04751, EC 1.3.8.7). Catalysed by acyl-CoA dehydrogenase: G7067_00435.
* trans-Hex-2-enoyl-CoA <=> (S)-Hydroxyhexanoyl-CoA. (S)-Hydroxyhexanoyl-CoA <=> trans-Hex-2-enoyl-CoA + H2O (R04749, EC 4.2.1.17). Catalysed by enoyl-CoA hydratase: G7067_11435.
* 3-Oxohexanoyl-CoA <=> Butanoyl-CoA + Acetyl-CoA. Acetyl-CoA + Butanoyl-CoA <=> CoA + 3-Oxohexanoyl-CoA (R01177, EC 2.3.1.9). Catalysed by acetyl-CoA C-acetyltransferase: G7067_01765.
* Butanoyl-CoA => Crotonoyl-CoA. Butanoyl-CoA + FAD <=> FADH2 + Crotonoyl-CoA (R01175, EC 1.3.8.7). Catalysed by acyl-CoA dehydrogenase: G7067_00435.
* Crotonoyl-CoA <=> (S)-3-Hydroxybutanoyl-CoA. (S)-3-Hydroxybutanoyl-CoA <=> Crotonoyl-CoA + H2O (R03026, EC 4.2.1.17). Catalysed by enoyl-CoA hydratase: G7067_11435.
* Acetoacetyl-CoA <=> Acetyl-CoA. 2 Acetyl-CoA <=> CoA + Acetoacetyl-CoA (R00238, EC 2.3.1.9). Catalysed by acetyl-CoA C-acetyltransferase: G7067_01765.
* Hexadecanoic acid <=> Palmitoyl-CoA. ATP + Hexadecanoic acid + CoA <=> AMP + Palmitoyl-CoA + Diphosphate (R01280, EC 6.2.1.3). Catalysed by long-chain-fatty-acid---CoA ligase: G7067_01820, G7067_03725, G7067_07995, G7067_09530.
* Glutaryl-CoA => Crotonoyl-CoA. Glutaryl-CoA + FAD <=> FADH2 + Crotonoyl-CoA + CO2 (R02487, EC 1.3.8.6). Catalysed by glutaryl-CoA dehydrogenase: G7067_13505.
* Primary alcohol <=> Aldehyde. Primary alcohol + NAD+ <=> Aldehyde + NADH + H+ (R00623, EC 1.1.1.1). Catalysed by S-(hydroxymethyl)glutathione dehydrogenase / alcohol dehydrogenase: G7067_12750, G7067_07345, G7067_09520; alcohol dehydrogenase, propanol-preferring: adhP (G7067_07830), G7067_08725.
* Aldehyde <=> Fatty acid. Aldehyde + NAD+ + H2O <=> Fatty acid + NADH + H+ (R00631, EC 1.2.1.3). Catalysed by aldehyde dehydrogenase (NAD+): G7067_05070.

Compounds on the reference map, across all species
CoA; Acetyl-CoA; Aldehyde; Butanoyl-CoA; Palmitoyl-CoA; Fatty acid; Primary alcohol; Acyl-carrier protein; Hexadecanoic acid; Acetoacetyl-CoA; Reduced rubredoxin; Oxidized rubredoxin; Glutarate; Hexadecanal; Glutaryl-CoA; Long-chain fatty acid; 1-Hexadecanol; Crotonoyl-CoA; (S)-3-Hydroxybutanoyl-CoA; Alkane; Lauroyl-CoA; Octanoyl-CoA; Tetradecanoyl-CoA; L-Palmitoylcarnitine; 2-trans-Dodecenoyl-CoA; omega-Hydroxy fatty acid; (R)-3-Hydroxybutanoyl-CoA; alpha-Hydroxy fatty acid; (S)-3-Hydroxyhexadecanoyl-CoA; 3-Oxopalmitoyl-CoA; (S)-3-Hydroxytetradecanoyl-CoA; 3-Oxotetradecanoyl-CoA; (S)-3-Hydroxydodecanoyl-CoA; 3-Oxododecanoyl-CoA; (S)-Hydroxydecanoyl-CoA; 3-Oxodecanoyl-CoA; (S)-3-Hydroxyoctanoyl-CoA; 3-Oxooctanoyl-CoA; (S)-Hydroxyhexanoyl-CoA; 3-Oxohexanoyl-CoA; Hexanoyl-CoA; trans-Hex-2-enoyl-CoA; trans-Hexadec-2-enoyl-CoA; trans-Tetradec-2-enoyl-CoA; Decanoyl-CoA; trans-Dec-2-enoyl-CoA; trans-Oct-2-enoyl-CoA; trans,cis-Lauro-2,6-dienoyl-CoA; cis,cis-3,6-Dodecadienoyl-CoA; Long-chain acyl-[acyl-carrier protein]

Modules complete in this genome
* beta-Oxidation, acyl-CoA synthesis (M00086)

Related pathways
* Citrate cycle (TCA cycle); Fatty acid biosynthesis; Glycerolipid metabolism; Glyoxylate and dicarboxylate metabolism; Butanoate metabolism
